Organism: Halarchaeum acidiphilum MH1-52-1. Proteins placed by automatic annotation (unreviewed entries).

Sub-pathway: L-ornithine and urea from L-arginine
Step 1 of 1: arginase (EC 3.5.3.1). Genes: MBEHAL_2308 (U3AFI8)
  L-arginine + H2O = urea + L-ornithine [RHEA:20569]

Pathway: urea cycle (nitrogen metabolism) in Halarchaeum acidiphilum MH1-52-1.
